Cdc42bpb
Organism: Mus musculus (translated from human by orthology)
Modification: phosphorylation
Protein name: Serine/threonine-protein kinase MRCK beta

Substrates and sites (the sources may list a subunit or partner of the modifying enzyme):
Cdc42bpb: Thr1109 [PhosphoSite]
Msn: Thr558 [SIGNOR; PMID 10947843]
Siah2: Ser6 [PhosphoSite, REACH; PMID 33536006]; Thr280 [PhosphoSite, REACH; PMID 33536006]